Organism: Hyphomicrobium album. Proteins placed by automatic annotation (unreviewed entries).

Sub-pathway: D-ribose 5-phosphate from D-ribulose 5-phosphate (non-oxidative stage)
Step 1 of 1: ribose-5-phosphate isomerase (EC 5.3.1.6). Genes: rpiA (GIW81_00380, A0A6I3KE14)
  aldehydo-D-ribose 5-phosphate = D-ribulose 5-phosphate [RHEA:14657]

Sub-pathway: D-glyceraldehyde 3-phosphate and beta-D-fructose 6-phosphate from D-ribose 5-phosphate and D-xylulose 5-phosphate (non-oxidative stage)
Step 2 of 3: transaldolase (EC 2.2.1.2). Genes: tal (GIW81_04690, A0A6I3KI68)
  D-sedoheptulose 7-phosphate + D-glyceraldehyde 3-phosphate = D-erythrose 4-phosphate + beta-D-fructose 6-phosphate [RHEA:17053]

Pathway: pentose phosphate pathway (carbohydrate degradation) in Hyphomicrobium album.
